Retinol metabolism in Nothobranchius furzeri

Class: Cofactor metabolism. Proteins placed by automatic annotation (unreviewed entries).

Member: NADP-retinol dehydrogenase (EC 1.1.1.300). Genes: RDH10 (A0A1A8UGE2)
  all-trans-retinol + NADP(+) = all-trans-retinal + NADPH + H(+) [RHEA:25033]
Other members. Genes: RDH10 (A0A8C6LX72)
